LPS lipid A biosynthesis in Streptococcus merionis

Class: Bacterial outer membrane biogenesis. Proteins placed by automatic annotation (unreviewed entries).

Member: glucosamine-1-phosphate N-acetyltransferase (EC 2.3.1.157); UDP-N-acetylglucosamine diphosphorylase (EC 2.7.7.23). Genes: glmU (SAMEA4412692_00284, A0A239SMC0)
  alpha-D-glucosamine 1-phosphate + acetyl-CoA = N-acetyl-alpha-D-glucosamine 1-phosphate + CoA + H(+) [RHEA:13725]
  N-acetyl-alpha-D-glucosamine 1-phosphate + UTP + H(+) = UDP-N-acetyl-alpha-D-glucosamine + diphosphate [RHEA:13509]
